Organism: Pseudomonas floridensis. Proteins placed by automatic annotation (unreviewed entries).

Sub-pathway: (R)-lactate from methylglyoxal
Step 1 of 2: lactoylglutathione lyase (EC 4.4.1.5). Genes: BZK31_11570 (A0A1X0N827)
  (R)-S-lactoylglutathione = methylglyoxal + glutathione [RHEA:19069]
Step 2 of 2: hydroxyacylglutathione hydrolase (EC 3.1.2.6). Genes: gloB (BZK31_15060, A0A1X0N4G4)
  an S-(2-hydroxyacyl)glutathione + H2O = a 2-hydroxy carboxylate + glutathione + H(+) [RHEA:21864]

Pathway: methylglyoxal degradation (secondary metabolite metabolism) in Pseudomonas floridensis.
